Clusters of the STRING functional association network
Organism: Escherichia coli CFT073

Ribonucleoside-diphosphate reductase activity, and 2Fe-2S ferredoxin, iron-sulphur binding site: nrdA, nrdB, yfaE, nrdH, nrdI, nrdE, nrdF
Transposase IS204/IS1001/IS1096/IS1165, DDE domain, and Integrase, catalytic domain: c0355, c0357, c0358, c1216, c1217, c1218, c1219, c2898
Mostly uncharacterized, incl. ASCH domain, and PD-(D/E)XK endonuclease-like domain superfamily: c1522, c1523, c1524, c1525, c1526, c1527, c1528, c1529, c1530, c1531, c1532, c1533, c1534, c1536, gamW, c1538, c1539, c1540, ea10, c1542, c1543
Mostly uncharacterized, incl. PD-(D/E)XK endonuclease-like domain superfamily, and Nuclease inhibitor activity: c1532, c1533, c1534, c1536, gamW, c1538, c1539, c1540, ea10, c1542, c1543
Mixed, incl. PD-(D/E)XK endonuclease-like domain superfamily, and Nuclease inhibitor activity: c1533, c1534, c1536, gamW, c1539
Mixed, incl. ASCH domain, and Protein of unknown function DUF4222: c1522, c1523, c1524, c1525, c1526, c1527, c1528, c1529, c1530, c1531
Mixed, incl. ASCH domain: c1523, c1524, c1525, c1526, c1527
Mostly uncharacterized, incl. DNA methylase, and SNF2, N-terminal: c4511, c4512, c4513, c4514, c5372, c5373, c5374, c5376, c5377, c5378, c5379, c5381
Mixed, incl. DNA methylase, and SNF2, N-terminal: c5372, c5373, c5376, c5377, c5378, c5379, c5381
Mixed, incl. YjbR, and YdfO-like superfamily: yaiY, yaiZ, ybdF, ybdJ, ydfO, c1441, ynaJ
Mixed, incl. Arsenate reductase: dinQ, arsC, c4302, c4303, c4305
Uncharacterized: ymdA, ynjH, yecJ, c2317, c2318, yecR
